Menaquinone biosynthesis in Sulfurimicrobium lacus skT11

Genome GCF_011764585.1 (Betaproteobacteria); 7 of 12 orthologous groups present.

- MenF, Isochorismate synthase (COG1169; EC 5.4.4.2): SKTS_RS05815 (WP_173061650.1, 460 aa)
- MenD, 2-succinyl-5-enolpyruvyl-6-hydroxy-3-cyclohexene-1-carboxylate synthase (COG1165; EC 2.2.1.9): SKTS_RS05820 (WP_173061653.1, 562 aa)
- MenH, 2-succinyl-6-hydroxy-2,4-cyclohexadiene-1-carboxylate synthase (COG0596; EC 4.2.99.20): SKTS_RS01520 (WP_173059331.1, 253 aa), SKTS_RS05325 (WP_173061374.1, 295 aa)
- MenE/FadK, O-succinylbenzoic acid-CoA ligase (COG0318; EC 6.2.1.26): SKTS_RS05810 (WP_173061647.1, 395 aa), SKTS_RS07410 (WP_198420445.1, 526 aa)
- MenB, 1,4-dihydroxy-2-naphthoyl-CoA synthase (COG0447; EC 4.1.3.36): SKTS_RS05765 (WP_173061620.1, 271 aa)
- FadM, 1,4-dihydroxy-2-naphthoyl-CoA hydrolase (COG0824; EC 3.1.2.28): SKTS_RS03570 (WP_173060429.1, 136 aa), SKTS_RS05795 (WP_173061638.1, 137 aa)
- MenA, 1,4-dihydroxy-2-naphthoate polyprenyltransferase (COG1575; EC 2.5.1.74): SKTS_RS05785 (WP_173061632.1, 299 aa)
Not found in this genome: MenC (COG1441), MqnA (COG1427), Add (COG1816), MtnN (COG0775), MqnD (COG2107)
